One subsystem of Gut microbiome atlas model msp_1014, a genome-scale metabolic model of unclassified Prevotella (metagenomic species pangenome msp_1014): 14 reactions.
The model file names no subsystems; reactions are grouped by the subsystem or pathway that their identifiers have in BiGG, VMH, KEGG or MetaCyc, so a group may be only a fragment of its pathway.

- 2-Oxoglutarate + L-2-Aminoadipate <-> L-Glutamate + 2-Oxoadipate in the cytosol. L-2-Aminoadipate:2-oxoglutarate aminotransferase (EC 2.6.1.39), no gene assigned.
- 2-Oxoglutarate + N-acetyl-LL-2,6-diaminopimelate <-> L-Glutamate + L-2-Acetamido-6-oxopimelate in the cytosol. Acetyl-L,L-diaminopimelate aminotransferase (EC 2.6.1.-), no gene assigned.
- H2O + Acetyl-CoA + tetrahydrodipicolinate <-> CoA + L-2-Acetamido-6-oxopimelate in the cytosol. Acetyl-CoA:L-2,3,4,5-tetrahydrodipicolinate N2-acetyltransferase (EC 2.3.1.89), no gene assigned.
- H2O + N-acetyl-LL-2,6-diaminopimelate -> Acetate + LL-2,6-Diaminopimelate in the cytosol. N6-Acetyl-LL-2,6-diaminoheptanedioate amidohydrolase (EC 3.5.1.47), no gene assigned.
- H2O + N-Succinyl-L-2,6-diaminopimelate <-> Succinate + LL-2,6-Diaminopimelate in the cytosol. N-Succinyl-LL-2,6-diaminoheptanedioate amidohydrolase (EC 3.5.1.18), no gene assigned.
- LL-2,6-Diaminopimelate <-> meso-2,6-Diaminopimelate in the cytosol. LL-2,6-Diaminoheptanedioate 2-epimerase (EC 5.1.1.7), no gene assigned.
- H+ + meso-2,6-Diaminopimelate -> CO2 + L-Lysine in the cytosol. meso-2,6-Diaminoheptanedioate carboxy-lyase (EC 4.1.1.20), no gene assigned.
- NADH + 2-Oxoglutarate + L-Lysine + H+ -> H2O + NAD + Saccharopine in the cytosol. N6-(L-1,3-Dicarboxypropyl)-L-lysine:NAD+ oxidoreductase (EC 1.5.1.7), no gene assigned.
- H2O + NADP + meso-2,6-Diaminopimelate <-> NADPH + NH3 + H+ + L-2-Amino-6-oxopimelate in the cytosol. meso-2,6-diaminoheptanedioate:NADP+ oxidoreductase (deaminating) (EC 1.4.1.16), no gene assigned.
- ATP + meso-2,6-Diaminopimelate + UDP-N-acetylmuramoyl-L-alanyl-D-glutamate -> ADP + Phosphate + H+ + UDP-N-acetylmuramoyl-L-alanyl-D-gamma-glutamyl-meso-2-6-diaminopimelate in the cytosol. UDP-N-acetylmuramoyl-L-alanyl-D-glutamate:meso-2,6- (EC 6.3.2.13), no gene assigned.
- ATP + Ala-Ala + UDP-N-acetylmuramoyl-L-alanyl-D-gamma-glutamyl-meso-2-6-diaminopimelate -> ADP + Phosphate + H+ + UDP-N-acetylmuramoyl-L-alanyl-D-glutamyl-6-carboxy-L-lysyl-D-alanyl- D-alanine in the cytosol. UDP-N-acetylmuramoyl-L-alanyl-D-glutamyl-meso-2,6- (EC 6.3.2.10, 6.3.2.15), no gene assigned.
- 2-Oxoglutarate + LL-2,6-Diaminopimelate -> H2O + L-Glutamate + H+ + tetrahydrodipicolinate in the cytosol. LL-2,6-diaminoheptanedioate:2-oxoglutarate aminotransferase (EC 2.6.1.83), no gene assigned.
- NAD + tetrahydrodipicolinate <-> NADH + H+ + Dihydrodipicolinate in the cytosol. 2,3,4,5-Tetrahydrodipicolinate:NAD+ oxidoreductase (EC 1.3.1.26), no gene assigned.
- NADP + tetrahydrodipicolinate <-> NADPH + H+ + Dihydrodipicolinate in the cytosol. 2,3,4,5-Tetrahydrodipicolinate:NADP+ oxidoreductase (EC 1.3.1.26), no gene assigned.

Subsystem: Lysine biosynthesis